# gene11419-v1.0-hybrid targets

Organism: Fragaria vesca
Source: PlantRegMap
Method: promoter motif matches that lie in conserved elements or pass the FunTFBS conservation filter

Targets with a functional binding site (FunTFBS) (15):
gene01544-v1.0-hybrid, gene01545-v1.0-hybrid, gene07609-v1.0-hybrid, gene09728-v1.0-hybrid, gene11647-v1.0-hybrid, gene12270-v1.0-hybrid, gene12271-v1.0-hybrid, gene18841-v1.0-hybrid, gene20869-v1.0-hybrid, gene21194-v1.0-hybrid, gene21195-v1.0-hybrid, gene25651-v1.0-hybrid, gene30408-v1.0-hybrid, gene30971-v1.0-hybrid, gene31645-v1.0-hybrid

Targets with a motif in a conserved element (43):
gene00924-v1.0-hybrid, gene01183-v1.0-hybrid, gene01865-v1.0-hybrid, gene02058-v1.0-hybrid, gene07964-v1.0-hybrid, gene09308-v1.0-hybrid, gene09509-v1.0-hybrid, gene09526-v1.0-hybrid, gene09775-v1.0-hybrid, gene09776-v1.0-hybrid, gene09948-v1.0-hybrid, gene10292-v1.0-hybrid, gene10686-v1.0-hybrid, gene12495-v1.0-hybrid, gene13326-v1.0-hybrid, gene15001-v1.0-hybrid, gene15094-v1.0-hybrid, gene15213-v1.0-hybrid, gene15817-v1.0-hybrid, gene16185-v1.0-hybrid, gene16560-v1.0-hybrid, gene17099-v1.0-hybrid, gene17993-v1.0-hybrid, gene17994-v1.0-hybrid, gene19705-v1.0-hybrid,
gene19947-v1.0-hybrid, gene21568-v1.0-hybrid, gene21569-v1.0-hybrid, gene22925-v1.0-hybrid, gene24211-v1.0-hybrid, gene24938-v1.0-hybrid, gene26038-v1.0-hybrid, gene27486-v1.0-hybrid, gene27587-v1.0-hybrid, gene28149-v1.0-hybrid, gene28246-v1.0-hybrid, gene28849-v1.0-hybrid, gene29536-v1.0-hybrid, gene29734-v1.0-hybrid, gene30396-v1.0-hybrid, gene30441-v1.0-hybrid, gene30855-v1.0-hybrid, gene31387-v1.0-hybrid
